One subsystem of Path2Models BMID000000141470, a genome-scale metabolic model of Gibberella zeae (strain PH-1 / ATCC MYA-4620 / FGSC 9075 / NRRL 31084): 24 reactions and 16 genes.
The model assigns no subsystems; reactions are grouped by the KEGG pathway of their KEGG reaction, so a group may be only a fragment of its pathway. Arrows are two-way because the pipeline did not curate directions.

- H(+) + (E)-hexadec-2-enoyl-CoA + NADPH ⇌ NADP(+) + palmitoyl-CoA in the intracellular. hexadecanoyl-CoA:NADP+ trans-2-oxidoreductase (EC 1.3.1.38, 1.3.1.8), encoded by FG08521_1 or FG02287_1 or FG05140_1 or FG10950_1. KEGG R01278.
- H(+) + NADPH + trans-tetradec-2-enoyl-CoA ⇌ myristoyl-CoA(4-) + NADP(+) in the intracellular. trans-Tetradec-2-enoyl-CoA reductase (EC 1.3.1.38, 1.3.1.8), encoded by FG08521_1 or FG02287_1 or FG05140_1 or FG10950_1. KEGG R03989.
- H(+) + NADPH + trans-dodec-2-enoyl-CoA(4-) ⇌ lauroyl-CoA(4-) + NADP(+) in the intracellular. trans-Dodec-2-enoyl-CoA reductase (EC 1.3.1.38, 1.3.1.8), encoded by FG08521_1 or FG02287_1 or FG05140_1 or FG10950_1. KEGG R03856.
- CoA + 3-oxotetradecanoyl-CoA ⇌ acetyl-CoA(4-) + lauroyl-CoA(4-) in the intracellular. Lauroyl-CoA:acetyl-CoA C-acyltransferase (EC 2.3.1.155, 2.3.1.16, 2.3.1.9), encoded by FG08287_1 or FG09503_1. KEGG R03858.
- CoA + 3-oxohexanoyl-CoA ⇌ acetyl-CoA(4-) + butanoyl-CoA in the intracellular. butanoyl-CoA:acetyl-CoA C-butanoyltransferase (EC 2.3.1.155, 2.3.1.16, 2.3.1.9), encoded by FG05087_1 or FG09321_1 or FG08287_1 or FG09503_1. KEGG R01177.
- CoA + 3-oxooctanoyl-CoA ⇌ acetyl-CoA(4-) + hexanoyl-CoA in the intracellular. Hexanoyl-CoA:acetyl-CoA C-acyltransferase (EC 2.3.1.155, 2.3.1.16, 2.3.1.9), encoded by FG08287_1 or FG09503_1. KEGG R04747.
- CoA + 3-oxodecanoyl-CoA ⇌ acetyl-CoA(4-) + octanoyl-CoA(4-) in the intracellular. Octanoyl-CoA:acetyl-CoA C-acyltransferase (EC 2.3.1.155, 2.3.1.16, 2.3.1.9), encoded by FG08287_1 or FG09503_1. KEGG R03778.
- CoA + 3-oxolauroyl-CoA ⇌ acetyl-CoA(4-) + decanoyl-CoA in the intracellular. Decanoyl-CoA:acetyl-CoA C-acyltransferase (EC 2.3.1.155, 2.3.1.16, 2.3.1.9), encoded by FG08287_1 or FG09503_1. KEGG R04742.
- CoA + 3-oxopalmitoyl-CoA(4-) ⇌ acetyl-CoA(4-) + myristoyl-CoA(4-) in the intracellular. myristoyl-CoA:acetylCoA C-myristoyltransferase (EC 2.3.1.155, 2.3.1.16, 2.3.1.9), encoded by FG08287_1 or FG09503_1. KEGG R03991.
- H(+) + trans-dec-2-enoyl-CoA + NADPH ⇌ decanoyl-CoA + NADP(+) in the intracellular. trans-Dec-2-enoyl-CoA reductase (EC 1.3.1.38, 1.3.1.8), encoded by FG08521_1 or FG02287_1 or FG05140_1 or FG10950_1. KEGG R04753.
- H(+) + NADPH + trans-oct-2-enoyl-CoA ⇌ octanoyl-CoA(4-) + NADP(+) in the intracellular. trans-Oct-2-enoyl-CoA reductase (EC 1.3.1.38, 1.3.1.8), encoded by FG08521_1 or FG02287_1 or FG05140_1 or FG10950_1. KEGG R03776.
- H(+) + NADPH + trans-hex-2-enoyl-CoA ⇌ NADP(+) + hexanoyl-CoA in the intracellular. trans-Hex-2-enoyl-CoA reductase (EC 1.3.1.38, 1.3.1.8), encoded by FG08521_1 or FG02287_1 or FG05140_1 or FG10950_1. KEGG R06985.
- H(+) + NADPH + 3-oxo-fatty acyl-CoA ⇌ NADP(+) + (R)-3-hydroxyacyl-CoA in the intracellular. (3R)-3-Hydroxyacyl-CoA:NADP+ oxidoreductase (EC 1.1.1.330, 1.1.1.36), encoded by FG05670_1. KEGG R01779.
- H(+) + trans-2,3-didehydroacyl-CoA + NADPH ⇌ acyl-CoA + NADP(+) in the intracellular. acyl-CoA:NADP+ 2-oxidoreductase (EC 1.3.1.37, 1.3.1.38, 1.3.1.8, 1.3.1.93), encoded by FG00629_1 or FG08521_1. KEGG R00385, R00387.
- CoA + CO(2) + 3-oxo-fatty acyl-CoA ⇌ malonyl-CoA(5-) + acyl-CoA in the intracellular. acyl-CoA:malonyl-CoA C-acyltransferase (decarboxylating) (EC 2.3.1.199), encoded by FG07347_1. KEGG R09419.
- H2O + palmitoyl-CoA ⇌ H(+) + palmitate + CoA in the intracellular. Palmitoyl-CoA hydrolase (EC 3.1.2.2, 3.1.2.22), encoded by FG04980_1 or FG01419_1 or FG08543_1. KEGG R01274.
- H(+) + NADH(2-) + 3-oxodecanoyl-CoA ⇌ (S)-3-hydroxydecanoyl-CoA + NAD(+) in the intracellular. (S)-hydroxydecanoyl-CoA:NAD+ oxidoreductase (EC 1.1.1.211, 1.1.1.35), encoded by FG00090_1. KEGG R04743.
- H(+) + NADH(2-) + 3-oxooctanoyl-CoA ⇌ (S)-3-hydroxyoctanoyl-CoA + NAD(+) in the intracellular. (S)-hydroxyoctanoyl-CoA:NAD+ oxidoreductase (EC 1.1.1.211, 1.1.1.35), encoded by FG00090_1. KEGG R04745.
- H(+) + NADH(2-) + 3-oxohexanoyl-CoA ⇌ (S)-3-hydroxyhexanoyl-CoA + NAD(+) in the intracellular. (S)-hydroxyhexanoyl-CoA:NAD+ oxidoreductase (EC 1.1.1.211, 1.1.1.35), encoded by FG00090_1. KEGG R04748.
- H(+) + NADH(2-) + 3-oxo-fatty acyl-CoA ⇌ NAD(+) + (S)-3-hydroxyacyl-CoA in the intracellular. (3S)-3-Hydroxyacyl-CoA:NAD+ oxidoreductase (EC 1.1.1.211, 1.1.1.35), encoded by FG00090_1. KEGG R01778.
- H2O + trans-2,3-didehydroacyl-CoA ⇌ (S)-3-hydroxyacyl-CoA in the intracellular. (3S)-3-Hydroxyacyl-CoA hydro-lyase (EC 4.2.1.134, 4.2.1.17, 4.2.1.74), encoded by FG07304_1. KEGG R02685.
- H(+) + NADH(2-) + 3-oxolauroyl-CoA ⇌ (S)-3-hydroxylauroyl-CoA + NAD(+) in the intracellular. (S)-3-hydroxydodecanoyl-CoA:NAD+ oxidoreductase (EC 1.1.1.211, 1.1.1.35), encoded by FG00090_1. KEGG R04741.
- H(+) + NADH(2-) + 3-oxotetradecanoyl-CoA ⇌ (S)-3-hydroxytetradecanoyl-CoA + NAD(+) in the intracellular. (S)-3-Hydroxytetradecanoyl-CoA:NAD+ oxidoreductase (EC 1.1.1.211, 1.1.1.35), encoded by FG00090_1. KEGG R04739.
- H(+) + NADH(2-) + 3-oxopalmitoyl-CoA(4-) ⇌ NAD(+) + (S)-3-hydroxypalmitoyl-CoA in the intracellular. (S)-3-Hydroxyhexadecanoyl-CoA:NAD+ oxidoreductase (EC 1.1.1.211, 1.1.1.35), encoded by FG00090_1. KEGG R04737.

Subsystem: Fatty acid elongation